A KEGG organism pathway
Organism: Thermogutta terrifontis (Prokaryotes > Bacteria > Planctomycetota > Thermogutta)
Genes are placed on KEGG's reference pathway by orthology. The organism may not use every step.

Reactions:
* Succinate + Quinone => Fumarate + Hydroquinone. Quinone + Succinate <=> Hydroquinone + Fumarate (R02164, EC 1.3.5.1). Catalysed by succinate dehydrogenase flavoprotein subunit: THTE_3869; succinate dehydrogenase iron-sulfur subunit: THTE_3868; succinate dehydrogenase cytochrome b subunit: THTE_3870.
* Ubiquinone + NADH + H+ => Ubiquinol + NAD+. Ubiquinone + NADH + H+ + 4 H+ <=> Ubiquinol + NAD+ + 4 H+ (R11945, EC 7.1.1.2). Catalysed by NADH-quinone oxidoreductase subunit A: THTE_0767, THTE_1678; NADH-quinone oxidoreductase subunit B: THTE_0768, THTE_4301; NADH-quinone oxidoreductase subunit C: THTE_0769, THTE_1679; NADH-quinone oxidoreductase subunit D: THTE_0770, THTE_1680; NADH-quinone oxidoreductase subunit E: THTE_0771, THTE_3844; NADH-quinone oxidoreductase subunit F: THTE_0772, THTE_2882, THTE_3094, THTE_3842; NADH-quinone oxidoreductase subunit G: THTE_0773; NADH-quinone oxidoreductase subunit H: THTE_0775, THTE_1681; NADH-quinone oxidoreductase subunit I: THTE_0776; NADH-quinone oxidoreductase subunit J: THTE_0777, THTE_1682; NADH-quinone oxidoreductase subunit K: THTE_0778, THTE_1683; NADH-quinone oxidoreductase subunit L: THTE_0779, THTE_1684; NADH-quinone oxidoreductase subunit M: THTE_0781, THTE_1685; NADH-quinone oxidoreductase subunit N: THTE_0782, THTE_1686.

Other genes on the map:
* THTE_1134: menaquinol-cytochrome c reductase iron-sulfur subunit [K03886; EC 7.1.1.8]
* THTE_1168: Heme O synthase, protoheme IX farnesyltransferase COX10-CtaB [K02257; EC 2.5.1.141]
* THTE_2908: Cytochrome c oxidase polypeptide IV [K02277; EC 7.1.1.9]
* THTE_2907: Cytochrome c oxidase polypeptide III [K02276; EC 7.1.1.9]
* THTE_2904: Cytochrome c oxidase polypeptide I [K02274; EC 7.1.1.9]
* THTE_2903: Cytochrome c oxidase polypeptide II [K02275; EC 7.1.1.9]
* THTE_1167: Heme A synthase, cytochrome oxidase biogenesis protein Cox15-CtaA [K02259; EC 1.17.99.9]
* THTE_1146: ATP synthase alpha chain [K02111; EC 7.1.2.2, 7.2.2.1]
* THTE_1148: ATP synthase beta chain [K02112; EC 7.1.2.2, 7.2.2.1]
* THTE_1147: ATP synthase gamma chain [K02115]
* THTE_1145: ATP synthase delta chain [K02113]
* THTE_1149: ATP synthase epsilon chain [K02114]
* THTE_1142: ATP synthase F0 sector subunit a [K02108]
* THTE_1144: ATP synthase F0 sector subunit b [K02109]
* THTE_1143: ATP synthase F0 sector subunit c [K02110]
* THTE_2083: Polyphosphate kinase [K00937; EC 2.7.4.1]

The pathway described above: Oxidative phosphorylation - Thermogutta terrifontis
KEGG pathway ttf00190
Class: Metabolism > Energy metabolism

Modules complete in this genome:
* NADH:quinone oxidoreductase, prokaryotes (M00144)
* Cytochrome c oxidase, prokaryotes (M00155)
* F-type ATPase, prokaryotes and chloroplasts (M00157)
